L-arginine biosynthesis in Bordetella genomosp. 10

Class: Amino-acid biosynthesis. Proteins placed by automatic annotation (unreviewed entries).

Sub-pathway: N(2)-acetyl-L-ornithine from L-glutamate
Step 1 of 4: amino-acid N-acetyltransferase (EC 2.3.1.1). Genes: argA (CAL29_09900, A0A261S9P6)
  L-glutamate + acetyl-CoA = N-acetyl-L-glutamate + CoA + H(+) [RHEA:24292]
Step 1 of 4: amino-acid N-acetyltransferase (EC 2.3.1.1); glutamate N-acetyltransferase (EC 2.3.1.35). Genes: argJ (CAL29_27665, A0A261S3C9)
  L-glutamate + acetyl-CoA = N-acetyl-L-glutamate + CoA + H(+) [RHEA:24292]
  N(2)-acetyl-L-ornithine + L-glutamate = N-acetyl-L-glutamate + L-ornithine [RHEA:15349]
Step 2 of 4: acetylglutamate kinase (EC 2.7.2.8). Genes: argB (CAL29_29195, A0A261S444)
  N-acetyl-L-glutamate + ATP = N-acetyl-L-glutamyl 5-phosphate + ADP [RHEA:14629]
Step 3 of 4: N-acetyl-gamma-glutamyl-phosphate reductase (EC 1.2.1.38). Genes: argC (CAL29_26860, A0A261S3E6)
  N-acetyl-L-glutamate 5-semialdehyde + phosphate + NADP(+) = N-acetyl-L-glutamyl 5-phosphate + NADPH + H(+) [RHEA:21588]
Step 4 of 4: acetylornithine transaminase (EC 2.6.1.11). Genes: argD (CAL29_31110, A0A261S4I3)
  N(2)-acetyl-L-ornithine + 2-oxoglutarate = N-acetyl-L-glutamate 5-semialdehyde + L-glutamate [RHEA:18049]

Sub-pathway: carbamoyl phosphate from bicarbonate
Step 1 of 1: carbamoyl-phosphate synthase (glutamine-hydrolyzing) (EC 6.3.5.5). Genes: carA (CAL29_23145, A0A261S244)
  hydrogencarbonate + L-glutamine + 2 ATP + H2O = carbamoyl phosphate + L-glutamate + 2 ADP + phosphate + 2 H(+) [RHEA:18633]
  L-glutamine + H2O = L-glutamate + NH4(+) [RHEA:15889]
Step 1 of 1: carbamoyl-phosphate synthase (glutamine-hydrolyzing) (EC 6.3.5.5); carbamoyl-phosphate synthase (ammonia) (EC 6.3.4.16). Genes: carB (CAL29_23140, A0A261S0J3)
  hydrogencarbonate + L-glutamine + 2 ATP + H2O = carbamoyl phosphate + L-glutamate + 2 ADP + phosphate + 2 H(+) [RHEA:18633]
  hydrogencarbonate + NH4(+) + 2 ATP = carbamoyl phosphate + 2 ADP + phosphate + 2 H(+) [RHEA:18029]

Sub-pathway: L-arginine from L-ornithine and carbamoyl phosphate
Step 1 of 3: ornithine carbamoyltransferase (EC 2.1.3.3). Genes: CAL29_10820 (A0A261S9I3)
  carbamoyl phosphate + L-ornithine = L-citrulline + phosphate + H(+) [RHEA:19513]
Step 2 of 3: argininosuccinate synthase (EC 6.3.4.5). Genes: argG (CAL29_10640, A0A261S9F1)
  L-citrulline + L-aspartate + ATP = 2-(N(omega)-L-arginino)succinate + AMP + diphosphate + H(+) [RHEA:10932]
Step 3 of 3: argininosuccinate lyase (EC 4.3.2.1). Genes: argH (CAL29_19435, A0A261RZZ5), argH (CAL29_27315, A0A261S2L4), argH (CAL29_12870, A0A261SAI3), CAL29_13940 (A0A261SCH3), CAL29_03030 (A0A261SM80)
  2-(N(omega)-L-arginino)succinate = fumarate + L-arginine [RHEA:24020]
